Dimethylallyl diphosphate biosynthesis in Lentithecium fluviatile CBS 122367

Class: Isoprenoid biosynthesis. Proteins placed by automatic annotation (unreviewed entries).

Sub-pathway: dimethylallyl diphosphate from isopentenyl diphosphate
Step 1 of 1: isopentenyl-diphosphate Delta-isomerase (EC 5.3.3.2). Genes: K458DRAFT_413317 (A0A6G1JK60)
  isopentenyl diphosphate = dimethylallyl diphosphate [RHEA:23284]
